Organism: Oryza sativa Japonica Group
Source: MapMan bin assignment (MapMan store resource 541)

Component CAF1a/FAS1 (2):
- LOC107276899 (chromatin assembly factor 1 subunit FSM-like)
- LOC4324973 (chromatin assembly factor 1 subunit FSM-like)

Component CAF1b/FAS2 (1):
- LOC4344464 (chromatin assembly factor 1 subunit FAS2 homolog)

Component CAF1c/MSI (3):
LOC4327826, LOC4333540, LOC4347727

MapMan bin: Chromatin organisation > histone chaperone activities > CAF1 histone chaperone complex
Identifier: 12.2.1
Parent bin: Chromatin organisation > histone chaperone activities
Child terms with annotated genes: Chromatin organisation > histone chaperone activities > CAF1 histone chaperone complex > component CAF1a/FAS1 (2); Chromatin organisation > histone chaperone activities > CAF1 histone chaperone complex > component CAF1b/FAS2 (1); Chromatin organisation > histone chaperone activities > CAF1 histone chaperone complex > component CAF1c/MSI (3)
